L-homocysteine biosynthesis in Sinanaerobacter chloroacetimidivorans

Class: Amino-acid biosynthesis. Proteins placed by automatic annotation (unreviewed entries).

Sub-pathway: L-homocysteine from S-adenosyl-L-homocysteine
Step 1 of 1: adenosylhomocysteinase (EC 3.13.2.1). Genes: KCX82_09970 (A0A8J7W2R4)
  S-adenosyl-L-homocysteine + H2O = L-homocysteine + adenosine [RHEA:21708]
